A KEGG organism pathway
Organism: Neisseria mucosa FDAARGOS_260 (Prokaryotes > Bacteria > Betaproteobacteria > Neisseria)
Derived from the reference map by orthology, which does not show that the pathway is active here.

## Reactions
* Selenate => Adenylyl selenate. ATP + Selenate <=> Diphosphate + Adenylyl selenate (R04929, EC 2.7.7.4). Catalysed by sulfate adenylyltransferase subunit 1: A6J88_07320; sulfate adenylyltransferase subunit 2: A6J88_11435.
* L-Selenocysteine => L-Selenocystathionine. O-Phosphorylhomoserine + L-Selenocysteine <=> L-Selenocystathionine + Orthophosphate (R04944, EC 2.5.1.48). Catalysed by cystathionine gamma-synthase: A6J88_10435.
* Selenohomocysteine => L-Selenomethionine. Selenohomocysteine + 5-Methyltetrahydropteroyltri-L-glutamate <=> L-Selenomethionine + Tetrahydropteroyltri-L-glutamate (R09365, EC 2.1.1.14). Catalysed by 5-methyltetrahydropteroyltriglutamate--homocysteine methyltransferase: A6J88_08295.
* L-Selenomethionine => Selenomethionyl-tRNA(Met). ATP + L-Selenomethionine + tRNA(Met) <=> AMP + Diphosphate + Selenomethionyl-tRNA(Met) (R04773, EC 6.1.1.10). Catalysed by methionyl-tRNA synthetase: A6J88_03510.
* L-Selenocysteine => L-Selenocystathionine. O-Succinyl-L-homoserine + L-Selenocysteine <=> L-Selenocystathionine + Succinate (R04946, EC 2.5.1.48). Catalysed by cystathionine gamma-synthase: A6J88_10435.

The pathway described above: Selenocompound metabolism - Neisseria mucosa FDAARGOS_260
KEGG pathway nsi00450
Class: Metabolism > Metabolism of other amino acids
